Myo-inositol degradation into D-glucuronate in Burhinus bistriatus

Class: Polyol metabolism. Proteins placed by automatic annotation (unreviewed entries).

Sub-pathway: D-glucuronate from myo-inositol
Step 1 of 1: inositol oxygenase (EC 1.13.99.1). Genes: Miox (BURBIS_R04340, A0A7K4SVV5)
  myo-inositol + O2 = D-glucuronate + H2O + H(+) [RHEA:23696]
